Lactobacillus iners NVM025S01
=============================

Carbohydrate-active enzymes of this genome, by CAZy family (locus or protein name [GenBank protein]).
Taxonomy ID: 147802
Lineage: cellular organisms; Bacteria; Bacillati; Bacillota; Bacilli; Lactobacillales; Lactobacillaceae; Lactobacillus
Glycoside Hydrolases (GH) in 15 proteins; GlycosylTransferases (GT) in 11 proteins; Carbohydrate Esterases (CE) in 2 proteins; Carbohydrate-Binding Modules (CBM) in 5 proteins

GH4 (1): ACI6SG_01165 [XXK77292.1]
GH13 (4): ACI6SG_06270 [XXK77008.1]; ACI6SG_01480 [XXK77351.1]; ACI6SG_04905 (PulA) [XXK76771.1]; ACI6SG_04880 (PulA) [XXK76767.1]
GH23 (1): ACI6SG_04170 [XXK76635.1]
GH25 (2): ACI6SG_06300 [XXK77014.1]; ACI6SG_03080 [XXK77644.1]
GH31 (1): ACI6SG_00745 [XXK77250.1]
GH31+CBM32 (1): ACI6SG_02330 [XXK77499.1]
GH65 (1): ACI6SG_01470 [XXK77349.1]
GH73 (2): ACI6SG_03075 [XXK77643.1]; ACI6SG_03535 [XXK76536.1]
GT2 (1): ACI6SG_02130 [XXK77464.1]
GT4 (3): ACI6SG_00915 [XXK77274.1]; ACI6SG_03495 [XXK76529.1]; ACI6SG_00920 [XXK77275.1]
GT26 (1): ACI6SG_03490 [XXK76528.1]
GT28 (1): ACI6SG_04330 (MurG) [XXK76663.1]
GT32 (1): ACI6SG_03500 [XXK76530.1]
GT51 (2): ACI6SG_00720 [XXK77245.1]; ACI6SG_05190 [XXK76823.1]
GT119 (2): ACI6SG_05595 [XXK76897.1]; ACI6SG_04115 [XXK76626.1]
CE9 (2): ACI6SG_02335 (NagA) [XXK77500.1]; ACI6SG_00575 (NagA) [XXK77218.1]
CBM34+GH13 (1): ACI6SG_01475 [XXK77350.1]
CBM41+CBM41+GH13 (1): ACI6SG_00650 (PulA) [XXK77233.1]
CBM51+CBM32 (1): ACI6SG_02735 [XXK77578.1]